Tetrahydrofolate biosynthesis in Octadecabacter temperatus

Class: Cofactor biosynthesis. Proteins placed by automatic annotation (unreviewed entries).

Sub-pathway: 7,8-dihydrofolate from 2-amino-4-hydroxy-6-hydroxymethyl-7,8-dihydropteridine diphosphate and 4-aminobenzoate
Step 2 of 2: tetrahydrofolate synthase (EC 6.3.2.17); dihydrofolate synthase (EC 6.3.2.12). Genes: fgs (OSB_01220, A0A0K0Y1B4)
  (6S)-5,6,7,8-tetrahydrofolyl-(gamma-L-Glu)(n) + L-glutamate + ATP = (6S)-5,6,7,8-tetrahydrofolyl-(gamma-L-Glu)(n+1) + ADP + phosphate + H(+) [RHEA:10580]
  7,8-dihydropteroate + L-glutamate + ATP = 7,8-dihydrofolate + ADP + phosphate + H(+) [RHEA:23584]
  10-formyltetrahydrofolyl-(gamma-L-Glu)(n) + L-glutamate + ATP = 10-formyltetrahydrofolyl-(gamma-L-Glu)(n+1) + ADP + phosphate + H(+) [RHEA:51904]
  (6R)-5,10-methylenetetrahydrofolyl-(gamma-L-Glu)(n) + L-glutamate + ATP = (6R)-5,10-methylenetetrahydrofolyl-(gamma-L-Glu)(n+1) + ADP + phosphate + H(+) [RHEA:51912]

Not placed at a step:
Other members. Genes: sulD (OSB_02050, A0A0K0Y1F6)
